Organism: Davidia involucrata
Source: MapMan bin assignment (PLAZA 5.0)

Sucrose (69):
Dinv37972, Dinv38205, Dinv31844, Dinv41720, Dinv13016, Dinv28665, Dinv36074, Dinv36683, Dinv17008, Dinv22081, Dinv39412, Dinv11895, Dinv22153, Dinv41465, Dinv43142, Dinv28238, Dinv09644, Dinv42580, Dinv35138, Dinv25853, Dinv39513, Dinv43956, Dinv30370, Dinv21600, Dinv33071,
Dinv44180, Dinv19320, Dinv10368, Dinv21249, Dinv14887, Dinv06786, Dinv32407, Dinv34224, Dinv31839, Dinv28509, Dinv26238, Dinv17356, Dinv04972, Dinv42249, Dinv28052, Dinv42957, Dinv02343, Dinv25079, Dinv07104, Dinv39516, Dinv24479, Dinv30432, Dinv24244, Dinv19082, Dinv22747,
Dinv03042, Dinv34173, Dinv36215, Dinv19672, Dinv44250, Dinv31705, Dinv42432, Dinv41977, Dinv18622, Dinv22146, Dinv24973, Dinv25509, Dinv28564, Dinv05710, Dinv19076, Dinv23074, Dinv29723, Dinv44349, Dinv36471

Gluconeogenesis (10):
Dinv20014 Dinv25853 Dinv20013 Dinv44455 Dinv04510 Dinv36992 Dinv26993 Dinv44892 Dinv24244 Dinv17835

Fermentation (7):
Dinv09158, Dinv25805, Dinv20673, Dinv39124, Dinv24336, Dinv25808, Dinv15313

Plastidial glycolysis (21):
Dinv04912, Dinv09534, Dinv13037, Dinv13625, Dinv14067, Dinv16066, Dinv16158, Dinv16304, Dinv23457, Dinv25194, Dinv28356, Dinv28925, Dinv33753, Dinv34558, Dinv35293, Dinv36855, Dinv42002, Dinv42471, Dinv42481, Dinv44601, Dinv44750

Nucleotide sugar biosynthesis (80):
Dinv00145, Dinv02614, Dinv02660, Dinv02911, Dinv03661, Dinv04217, Dinv05044, Dinv09309, Dinv10533, Dinv10692, Dinv10789, Dinv11673, Dinv12539, Dinv12696, Dinv13359, Dinv14704, Dinv16260, Dinv16717, Dinv17445, Dinv19693, Dinv20701, Dinv21209, Dinv22970, Dinv23140, Dinv23169,
Dinv25184, Dinv25726, Dinv25996, Dinv26704, Dinv27200, Dinv27262, Dinv28916, Dinv29312, Dinv29313, Dinv29408, Dinv29762, Dinv30418, Dinv31028, Dinv31075, Dinv31440, Dinv31687, Dinv32368, Dinv32860, Dinv32872, Dinv33427, Dinv33616, Dinv33677, Dinv33819, Dinv33856, Dinv34046,
Dinv34084, Dinv34229, Dinv34472, Dinv34913, Dinv34914, Dinv34957, Dinv35010, Dinv35561, Dinv35661, Dinv36706, Dinv37221, Dinv37495, Dinv37523, Dinv37670, Dinv37701, Dinv37957, Dinv38174, Dinv38795, Dinv38809, Dinv38989, Dinv39026, Dinv39085, Dinv40072, Dinv42276, Dinv42796,
Dinv42808, Dinv43293, Dinv43305, Dinv43405, Dinv43695

Starch (66):
Dinv05341, Dinv05530, Dinv08633, Dinv10331, Dinv10545, Dinv12895, Dinv13678, Dinv13896, Dinv15253, Dinv16714, Dinv17238, Dinv18539, Dinv19489, Dinv20054, Dinv21240, Dinv21331, Dinv23501, Dinv24742, Dinv24813, Dinv24958, Dinv25161, Dinv25909, Dinv26061, Dinv26400, Dinv26458,
Dinv26991, Dinv27136, Dinv27164, Dinv28218, Dinv28603, Dinv29216, Dinv29273, Dinv29782, Dinv30514, Dinv31247, Dinv31271, Dinv31651, Dinv31909, Dinv31932, Dinv31946, Dinv32283, Dinv32961, Dinv33768, Dinv33816, Dinv34148, Dinv34193, Dinv34812, Dinv34946, Dinv35071, Dinv35135,
Dinv35791, Dinv35962, Dinv36111, Dinv38051, Dinv38327, Dinv38411, Dinv39442, Dinv40600, Dinv40782, Dinv42051, Dinv42591, Dinv42631, Dinv44427, Dinv44498, Dinv44806, Dinv44842

Trehalose (20):
Dinv02502, Dinv04555, Dinv05473, Dinv06031, Dinv06032, Dinv06590, Dinv13030, Dinv13360, Dinv16300, Dinv18738, Dinv21603, Dinv21923, Dinv21924, Dinv22951, Dinv23367, Dinv26705, Dinv28565, Dinv32312, Dinv39104, Dinv44759

Oligosaccharide (15):
Dinv15156, Dinv15281, Dinv20617, Dinv24481, Dinv24836, Dinv30918, Dinv30919, Dinv30920, Dinv30921, Dinv33132, Dinv33452, Dinv36479, Dinv39589, Dinv40898, Dinv44244

Sorbitol (5):
Dinv23449, Dinv28485, Dinv28498, Dinv35165, Dinv41993

Mannose (8):
Dinv23449 Dinv25180 Dinv28035 Dinv28910 Dinv34820 Dinv36436 Dinv41993 Dinv44011

Galactose (2):
Dinv15142 Dinv44265

Ribose (2):
Dinv26695, Dinv13351

Oxidative pentose phosphate pathway (29):
Dinv02486, Dinv02487, Dinv03336, Dinv04803, Dinv05146, Dinv05368, Dinv05888, Dinv11696, Dinv15559, Dinv16199, Dinv16572, Dinv17539, Dinv17592, Dinv20155, Dinv21292, Dinv21301, Dinv21302, Dinv22969, Dinv24487, Dinv25670, Dinv25692, Dinv28547, Dinv29232, Dinv29233, Dinv32367,
Dinv33352, Dinv33382, Dinv34054, Dinv43694

MapMan bin: Carbohydrate metabolism
Identifier: 3
Child terms with annotated genes: Carbohydrate metabolism > sucrose metabolism (69); Carbohydrate metabolism > gluconeogenesis (10); Carbohydrate metabolism > fermentation (7); Carbohydrate metabolism > plastidial glycolysis (21); Carbohydrate metabolism > nucleotide sugar biosynthesis (80); Carbohydrate metabolism > starch metabolism (66); Carbohydrate metabolism > trehalose metabolism (20); Carbohydrate metabolism > oligosaccharide metabolism (15); Carbohydrate metabolism > sorbitol metabolism (5); Carbohydrate metabolism > mannose metabolism (8); Carbohydrate metabolism > galactose metabolism (2); Carbohydrate metabolism > ribose metabolism (2); Carbohydrate metabolism > oxidative pentose phosphate pathway (29)
